Organism: Soboliphyme baturini. Proteins placed by automatic annotation (unreviewed entries).

Other members. Genes: SBAD_LOCUS772 (A0A183IAX8), SBAD_LOCUS10065 (A0A183J2G7)

Pathway: sphingolipid metabolism (lipid metabolism) in Soboliphyme baturini.
